EMBL GEMs Bacillus plakortidis DSM 19153, a genome-scale metabolic model of Bacillus plakortidis DSM 19153: subsystems with one or two reactions
The model file names no subsystems; reactions are grouped by the subsystem or pathway that their identifiers have in BiGG, VMH, KEGG or MetaCyc, so a group may be only a fragment of its pathway.

- (R)-Propane-1,2-diol -> H2O + Propanal in the cytosol. R Propane 1 2 diol dehydratase, no gene assigned.
- CoA + NAD+ + Propanal <-> H+ + NADH + Propanoyl-CoA in the cytosol. Methylmalonate-semialdehyde dehydrogenase (propanol) (EC 1.2.1.87), encoded by WP_055737075.1.
Subsystem: 1 2 Propanediol Catabolism

- ATP + 2 H+ + 2-Dehydro-D-gluconate -> ADP + 6-Phospho-2-dehydro-D-gluconate in the cytosol. Dehydrogluconokinase (EC 2.7.1.13), encoded by WP_055737115.1.
- NADPH + 6-Phospho-2-dehydro-D-gluconate <-> 6-Phospho-D-gluconate + 2 H+ + NADP+ in the cytosol. Phosphogluconate 2 dehydrogenase (EC 1.1.1.43), encoded by WP_055737734.1.
Subsystem: Glycolysis

- 4-Aminobutanal + H2O + NADP+ -> 4-Aminobutanoate + 2 H+ + NADPH in the cytosol. 4-Aminobutyraldehyde:NAD+ oxidoreductase (EC 1.2.1.3), encoded by WP_055737013.1.
Subsystem: Urea cycle and metabolism of amino groups

- 5-Carboxymethyl-2-hydroxymuconate -> 5-Carboxy-2-oxohept-3-enedioate in the cytosol. 5 carboxymethyl 2 hydroxymuconate delta isomerase (EC 5.3.3.10), no gene assigned.
- 2-Hydroxyhepta-2-4-dienedioate <-> 2-Oxohept-3-ene-1,7-dioate in the cytosol. 2-hydroxyhepta-2,4-diene-1,7-dioate isomerase, encoded by WP_055736674.1 or WP_055737421.1.
Subsystem: Tyrosine metabolism

- Acyl carrier protein + H2O -> Apoprotein + H+ + Pantetheine 4'-phosphate in the cytosol. [acyl-carrier-protein] phosphodiesterase (EC 3.1.4.14), encoded by WP_038484019.1.
Subsystem: Vitamins & Cofactor Biosynthesis

- ATP + CoA + Propionate (n-C3:0) -> AMP + Propanoyl-CoA + Diphosphate in the cytosol. Acetyl-CoA synthase (propionate) (EC 6.2.1.17), encoded by WP_038481987.1.
- ATP + Bicarbonate + Propanoyl-CoA -> ADP + H+ + (S)-Methylmalonyl-CoA + Phosphate in the cytosol. Propionyl-CoA carboxylase (EC 6.4.1.3), encoded by WP_055736302.1 or WP_055737334.1 or (WP_038478543.1 and WP_055736302.1).
Subsystem: Propanoate metabolism

- CoA + NAD+ + R Acetoin -> Acetaldehyde + Acetyl-CoA + H+ + NADH in the cytosol. Acetoin dehydrogenase, encoded by WP_055736208.1 and WP_055736209.1 and WP_055736210.1.
Subsystem: Alternate Carbon, Butanediol Metabolism

- Acetyl phosphate + H2O -> Acetate + H+ + Phosphate in the cytosol. Acylphosphatase (2) (EC 3.6.1.7), encoded by WP_055737605.1.
Subsystem: Pyruvate Met

- 5-amino-1-(5-phospho-D-ribosyl)imidazole + ATP + CO2 + H2O -> 5-amino-1-(5-phospho-D-ribosyl)imidazole-4-carboxylate + ADP + 2 H+ + Phosphate in the cytosol. Phosphoribosylaminoimidazole carboxylase  ATP dependent, encoded by WP_038477857.1 and WP_055736965.1.
Subsystem: Purine metabolism (De novo)

- 2-Oxoglutarate + D-Alanine <-> D-Glutamate + Pyruvate in the cytosol. D-alanine transaminase (EC 2.6.1.21), encoded by WP_055736349.1.
Subsystem: Stickland Reaction

- Hydrogen peroxide + Methanol -> Formaldehyde + 2 H2O in the cytosol. Peroxidase (multiple substrates) (EC 1.11.1.7), encoded by WP_055736068.1.
- Formaldehyde + H2O + NAD+ -> Formate + 2 H+ + NADH in the cytosol. Aldehyde dehydrogenase  formaldehyde  NAD (EC 1.2.1.46), encoded by WP_055737116.1.
Subsystem: Redox Metabolism

- 199 H2O + Amylose (n=300 repeat units, alpha-1,4-glc) -> 100 D-Glucose + 100 Maltose in the extracellular space. Amylose hydrolysis by alpha-1,4-amylase, encoded by WP_055735406.1.
Subsystem: Starch metabolism

- ATP [cytosol] + H2O [cytosol] + L-Arginine [extracellular space] -> ADP [cytosol] + L-Arginine [cytosol] + H+ [cytosol] + Phosphate [cytosol]. L-arginine transport via ABC system (EC 3.6.3.21), encoded by WP_038482857.1 and WP_055736490.1 and WP_055737759.1.
Subsystem: ATP-driven transport

- Betaine aldehyde + H2O + NAD+ -> Glycine betaine + 2 H+ + NADH in the cytosol. Betaine-aldehyde dehydrogenase (EC 1.2.1.8), encoded by WP_055736951.1.
- Glycine + H+ + Lipoylprotein -> CO2 + S Aminomethyldihydrolipoylprotein in the cytosol. Glycine-cleavage complex (EC 1.4.4.2), encoded by WP_055736383.1 and WP_078440088.1.
Subsystem: Glycine, serine and threonine metabolism

- Betaine aldehyde + H2O + NADP+ -> Glycine betaine + 2 H+ + NADPH in the cytosol. Betaine-aldehyde dehydrogenase (EC 1.2.1.8), encoded by WP_055736951.1.
Subsystem: Alternate Carbon and Nitrogen source, Amines and Polyamines Metabolism

- H2O + Cellobiose -> 2 D-Glucose in the cytosol. Beta-glucosidase (EC 3.2.1.74), encoded by WP_055735560.1.
- H2O + Maltose -> 2 D-Glucose in the cytosol. Alpha glucosidase (EC 3.2.1.20), encoded by WP_055735608.1.
Subsystem: Starch and sucrose metabolism

- 2 H2O + Cellulose (n=6 repeating units) -> 3 Cellobiose in the cytosol. Celluase, no gene assigned.
Subsystem: Cellulose Metabolism

- Choline + NAD+ -> Betaine aldehyde + H+ + NADH in the cytosol. Choline dehydrogenase (EC 1.1.1.1), encoded by WP_055737087.1.
- D-Alanine + H2O + O2 -> Hydrogen peroxide + Ammonium + Pyruvate in the cytosol. D amino acid oxidase (EC 1.4.3.3), encoded by WP_078440173.1.
Subsystem: Other Amino Acid Metabolism

- Choline + FAD -> Betaine aldehyde + FADH2 in the cytosol. Choline dehydrogenase  FAD dependent (EC 1.1.99.1), encoded by WP_038477810.1.
Subsystem: Other function

- 2-Dehydro-3-deoxy-D-gluconate [extracellular space] + H+ [extracellular space] <-> 2-Dehydro-3-deoxy-D-gluconate [cytosol] + H+ [cytosol]. 2-dehydro-3-deoxy-D-gluconate transport via proton symport, reversible, encoded by WP_038476302.1.
- H+ [extracellular space] + D-Sorbitol [extracellular space] -> H+ [cytosol] + D-Sorbitol [cytosol]. D sorbitol transport in via proton symport, no gene assigned.
Subsystem: Secondary transporters

- Dihydroneopterin -> Glycolaldehyde + 2 Amino 4 hydroxy 6 hydroxymethyl 7 8 dihydropteridine in the cytosol. Dihydroneopterin aldolase, encoded by WP_038484982.1.
- 4-Aminobenzoate + 2 Amino 4 hydroxy 6 hydroxymethyl 7 8 dihydropteridine -> Dihydropteroate + H2O in the cytosol. Dihydropteroate synthase, encoded by WP_055737741.1.
Subsystem: Folate biosynthesis

- GTP + 3 H2O -> Formate + 2 H+ + Diphosphate + 2 5 Diamino 6 hydroxy 4 5 phosphoribosylamino pyrimidine in the cytosol. GTP cyclohydrolase II, encoded by WP_038480415.1.
- H+ + H2O + 2 5 Diamino 6 hydroxy 4 5 phosphoribosylamino pyrimidine -> 5-Amino-6-(5'-phosphoribosylamino)uracil + Ammonium in the cytosol. Diaminohydroxyphosphoribosylaminopyrimidine deaminase, encoded by WP_078440287.1.
Subsystem: Riboflavin metabolism

- D-Fructose 1-phosphate <-> Dihydroxyacetone phosphate + D-Glyceraldehyde in the cytosol. D Fructose 1 phosphate D glyceraldehyde 3 phosphate lyase (EC 4.1.2.13), encoded by WP_038484126.1 or WP_055737008.1 or WP_055737081.1.
- NAD+ + D-Sorbitol -> D-Fructose + H+ + NADH in the cytosol. D sorbitol dehydrogenase  D fructose producing (EC 1.1.1.15), encoded by WP_055735661.1 or WP_055735662.1 or WP_055737251.1.
Subsystem: Fructose and mannose metabolism

- Formate + NAD+ -> CO2 + NADH in the cytosol. Formate dehydrogenase (EC 1.2.1.2), encoded by WP_055736493.1 and WP_055736495.1.
Subsystem: Methane metabolism

- 2 Fe3+ [extracellular space] + Ubiquinol [cytosol] -> 2 Fe2+ [extracellular space] + 2 H+ [extracellular space] + Ubiquinone [cytosol]. Quinon:iron(III) oxidoreductase, no gene assigned.
Subsystem: Energy Metabolism

- 5,6,7,8-Tetrahydrofolate + S Aminomethyldihydrolipoylprotein -> 5,10-Methylenetetrahydrofolate + Ammonium + Dihydrolipolprotein in the cytosol. Glycine cleavage complex (EC 2.1.2.10), encoded by WP_055736347.1 or (WP_038482500.1 and WP_055736347.1).
Subsystem: One carbon pool by folate

- 3 H2O + Beta-1,3/1,4-glucan (Barley, n=4, Glc beta1->3,4 Glc) -> 4 D-Glucose in the cytosol. Glucan hydrolysis by beta-1,4- and beta-1,3 glucosidase, encoded by WP_055735560.1 or WP_078440010.1.
- 5 H2O + Beta-1,3/1,4-glucan (Barley, n=6, Glc beta1->3,4 Glc) -> 6 D-Glucose in the cytosol. Glucan hydrolysis by beta-1,4- and beta-1,3 glucosidase, encoded by WP_055735560.1 or WP_078440010.1.
Subsystem: Glucan Metabolism

- 1124 H2O + Glycogen (n=1500 repeat units) (glc alpha 1,4/6 glc) -> 750 D-Glucose + 375 Maltose in the extracellular space. Glycogen hydrolysis by samylases, encoded by WP_055735406.1.
Subsystem: Glycogen Metabolism

- (R)-S-Lactoylglutathione <-> Reduced glutathione + Methylglyoxal in the cytosol. Glyoxalase I; Ni-dependent (EC 4.4.1.5), no gene assigned.
Subsystem: Calvin cycle/Pentose phosphate pathway

- 2 Reduced glutathione + Hydrogen peroxide -> Oxidized glutathione + 2 H2O in the cytosol. Glutathione peridoxase (EC 1.11.1.9), encoded by WP_038478241.1.
Subsystem: Glutathione metabolism

- Isocitrate + NAD+ <-> 2-Oxoglutarate + CO2 + NADH in the cytosol. Isocitrate dehydrogenase (NAD) (EC 1.1.1.41), encoded by WP_055735675.1.
Subsystem: Citrate cycle (TCA cycle)

- Acetyl-CoA + 20 H+ + 7 Malonyl-CoA + 14 NADPH -> 7 CO2 + 8 CoA + 6 H2O + Hexadecanoate (n-C16:0) + 14 NADP+ in the cytosol. B-ketoacyl synthetase (palmitate, n-C16:0) (EC 2.3.1.85), encoded by WP_038481453.1 and WP_055736961.1.
Subsystem: Fatty acid elongation

- Potassium [cytosol] + H+ [extracellular space] -> H+ [cytosol] + Potassium [extracellular space]. Potassium transport out via proton antiport, encoded by WP_038483107.1 or WP_038483113.1 or WP_055736055.1 or WP_055736896.1 or WP_055736898.1 or WP_055736921.1.
Subsystem: Channel-type facilitator

- H2O + Laminaribiose -> 2 D-Glucose in the cytosol. Laminaribiase, encoded by WP_055735560.1.
- 14 H2O + Laminarin (n=30 repeat units, beta -1,3 glc) -> 15 Laminaribiose in the extracellular space. Laminarinase (extracellular), encoded by WP_078440010.1.
Subsystem: Laminarine Metabolism

- D-Glucose 6-phosphate -> 1D-myo-Inositol 1-phosphate in the cytosol. Myo Inositol 1 phosphate synthase (EC 5.5.1.4), no gene assigned.
Subsystem: Inositol phosphate metabolism

- CoA + Malonate semialdehyde + NAD+ -> Acetyl-CoA + CO2 + NADH in the cytosol. Methylmalonate-semialdehyde dehydrogenase (malonic semialdehyde) (EC 1.2.1.27), encoded by WP_055737075.1.
Subsystem: Inositol Metabolism

- NAD+ + D-Mannitol -> D-Fructose + H+ + NADH in the cytosol. Mannitol dehydrogenase (fructose) (EC 1.1.1.67), encoded by WP_078440329.1.
- NAD+ + D-Mannitol <-> H+ + D-Mannose + NADH in the cytosol. Mannitol dehydrogenase (EC 1.1.1.255), encoded by WP_078440329.1.
Subsystem: Mannitol Metabolism

- H+ + Nicotinate + 5-Phospho-alpha-D-ribose 1-diphosphate -> Nicotinate D-ribonucleotide + Diphosphate in the cytosol. NAPRTase (EC 2.4.2.11), encoded by WP_055736374.1.
Subsystem: Nicotinate and nicotinamide metabolism

- ATP + H2O -> ADP + H+ + Phosphate in the cytosol. Nucleoside-triphosphatase (ATP) (EC 3.6.4.9), encoded by WP_038478871.1 or WP_038480865.1 or WP_051667709.1.
- ATP + H2O -> ADP + H+ + Phosphate in the cytosol. ATP maintenance requirement (EC 3.6.1.15, 3.6.1.3, 3.6.1.5), spontaneous (no gene).
Subsystem: Biomass and maintenance functions

- ATP + Bicarbonate + Pyruvate -> ADP + H+ + Oxaloacetate + Phosphate in the cytosol. Pyruvate carboxylase (EC 6.4.1.1), encoded by WP_038478543.1 or WP_055735869.1 or WP_055736931.1.
- NAD+ + Dihydrolipoamide -> H+ + NADH + Lipoamide in the cytosol. Pyruvate dehydrogenase (dihydrolipoamide dehydrogenase) reversible (EC 1.8.1.4), encoded by WP_038481106.1.
Subsystem: TCA cycle

- H+ + Pyruvate + Lipoamide -> CO2 + S-Acetyldihydrolipoamide in the cytosol. Pyruvate dehydrogenase (lipoamide) (EC 1.2.4.1), no gene assigned.
- CoA + S-Acetyldihydrolipoamide <-> Acetyl-CoA + Dihydrolipoamide in the cytosol. Pyruvate dehydrogenase (dihydrolipoamide) reversible (EC 2.3.1.12), no gene assigned.
Subsystem: Gluconeogenesis

- O2 + Pyridoxine -> Hydrogen peroxide + Pyridoxal in the cytosol. Pyridoxine oxidase (EC 1.4.3.5), no gene assigned.
Subsystem: Vitamin B6 metabolism

- H2O + Raffinose -> D-Fructose + Melibiose in the cytosol. Raffinose hydrolyzing enzyme (EC 3.2.1.26), encoded by WP_055735284.1 or WP_055736783.1.
Subsystem: Raffinose Metabolism

- H2O + Raffinose -> D-Fructose + Melibiose in the periplasm. Raffinose hydrolase (EC 3.2.1.26), encoded by WP_055735284.1.
Subsystem: Alternate Carbon source

- H2O + Sucrose 6-phosphate -> Phosphate + Sucrose in the cytosol. Sucrose-phosphate phosphatase (EC 3.1.3.24), encoded by WP_055737146.1.
Subsystem: Glycogen and sucrose metabolism

- H+ + NADPH + Succinyl-CoA <-> CoA + NADP+ + Succinic semialdehyde in the cytosol. Succinyl-coA reductase (NADPH) (EC 1.2.1.76), encoded by WP_055737306.1.
Subsystem: Oxidoreduction of electron transfer metabolites

- ATP [cytosol] + H2O [cytosol] + Succinate [extracellular space] -> ADP [cytosol] + H+ [cytosol] + Phosphate [cytosol] + Succinate [cytosol]. Succinate transport via ABC system, encoded by WP_055737252.1.
Subsystem: SUCC transport

- 4 H+ + 3 NADPH + Sulfite -> 3 H2O + Hydrogen sulfide + 3 NADP+ in the cytosol. Sulfite reductase  NADPH2 (EC 1.8.1.2), encoded by WP_055735624.1 or WP_055735625.1.
Subsystem: Phosphate and sulfur

- DTDP-L-rhamnose + NADP+ <-> DTDP-4-dehydro-6-deoxy-L-mannose + H+ + NADPH in the cytosol. DTDP-4-dehydrorhamnose reductase (EC 1.1.1.133), encoded by WP_055735700.1.
Subsystem: Lipopolysaccharide biosynthesis

- Hydrogen peroxide + Reduced thioredoxin -> 2 H2O + Oxidized thioredoxin in the cytosol. Hydrogen peroxide reductase (thioredoxin) (EC 1.11.1.16), encoded by (WP_038484260.1 and WP_055735116.1) or (WP_055735116.1 and WP_055737627.1).
Subsystem: Cofactor and Prosthetic Group Metabolism

- H2O + Thiamin -> 4-Amino-5-hydroxymethyl-2-methylpyrimidine + 4-Methyl-5-(2-hydroxyethyl)-thiazole + H+ in the cytosol. Thiaminase (EC 3.5.99.2), encoded by WP_055736849.1 or WP_055736876.1.
Subsystem: Thiamine metabolism

- 2-Oxoglutarate + L-Tryptophan <-> L-Glutamate + Indolepyruvate in the cytosol. Tryptophan transaminase (EC 2.6.1.27), encoded by WP_038484798.1 or WP_055737203.1 or WP_055737329.1.
Subsystem: Tryptophan metabolism